C4 photosynthetic carbon assimilation cycle, NADP-ME type

Organism: Chromochloris zofingiensis
Source: CzofingiensisCyc enzyme list, placed on PMN pathways by enzyme name (computationally predicted pathway/genome database)

Identifier: PWY-241
Synonyms: PCA cycle; C4 photosynthesis
Pathway class: Photosynthesis
Expected taxonomic range: Embryophyta
Evidence in the reference record: computational

Summary (from the reference record of this pathway):
RUBISCO (ribulose bisphosphate carboxylase/oxygenase) has both carboxylase (photosynthetic CO2 fixation) and oxygenase (photorespiration) activity. The carboxylase activity requires high CO2/O2 ratio to fix CO2, whereas the oxygenase activity acts at a decreased CO2/O2 ratio. At the time of RUBISCO's first evolution, atmospheric CO2 concentration was very high and favored carboxylase activity. However, later in evolution, atmospheric O2 began to rise and RUBISCO oxygenase activity increased while carboxylase activity decreased. At current CO2 levels, photorespiration can reduce photosynthesis by more than 40%. C4 plants have evolved to response to lowered CO2 level. The C4 photosynthetic carbon assimilation cycle transports CO2 from mesophyll cells to bundle sheath cells via C4 acids and generates a much higher concentration of CO2 in the bundle sheath cells. The result is a suppression of photorespiration and the maximization of photosynthesis. There are three variations of the C4 photosynthetic carbon assimilation cycle. Here the presented one is the so-called NADP-ME (NADP-malic enzyme) variant, found in major C4 crops such as maize, sorghum, and sugar cane.

Reactions in order:
1. pyruvate + phosphate + ATP <=> H+ + phosphoenolpyruvate + AMP + diphosphate (EC 2.7.9.1; PYRUVATEORTHOPHOSPHATE-DIKINASE-RXN)
   enzyme: pyruvate phosphate dikinase, encoded by Cz01g40120
   follows step 6, 5
2. phosphoenolpyruvate + hydrogen carbonate => phosphate + oxaloacetate (EC 4.1.1.31; PEPCARBOX-RXN)
   enzyme: phosphoenolpyruvate carboxylase, encoded by UNPLg00263, Cz01g21210
3. H+ + NADPH + oxaloacetate <=> (S)-malate + NADP+ (EC 1.1.1.82; MALATE-DEHYDROGENASE-NADP+-RXN)
   enzyme: malate dehydrogenase (NADP), encoded by Cz04g02110, Cz09g11240, Cz07g26110, Cz15g18140, Cz06g32210, Cz11g24140, Cz04g33150
4. (S)-malate => (S)-malate [out] (TRANS-RXN-374)
   no enzyme is linked to this step in the database
5. (S)-malate + NADP+ => pyruvate + CO2 + NADPH (EC 1.1.1.40; MALIC-NADP-RXN)
   enzyme: malate dehydrogenase, encoded by Cz04g02110, Cz09g11240, Cz07g26110, Cz02g21340, Cz01g16230, UNPLg00180, Cz15g18140, Cz15g01060, Cz10g12220, Cz06g32210, Cz11g26110, Cz11g24140, Cz12g06020, Cz11g26100
   follows step 3
6. pyruvate [in] => pyruvate [out] (TRANS-RXN0-570; location: inner membrane (sensu Gram-negative Bacteria))
   no enzyme is linked to this step in the database
7. hydrogen carbonate + H+ <=> CO2 + H2O (EC 4.2.1.1; RXN0-5224)
   enzyme: carbonic anhydrase, encoded by Cz12g08200, Cz03g24230, Cz10g04110, Cz12g27270, UNPLg00122, Cz11g04240, Cz05g11220

Genes (25): Cz01g40120, UNPLg00263, Cz01g21210, Cz04g02110, Cz09g11240, Cz07g26110, Cz15g18140, Cz06g32210, Cz11g24140, Cz04g33150, Cz02g21340, Cz01g16230, UNPLg00180, Cz15g01060, Cz10g12220, Cz11g26110, Cz12g06020, Cz11g26100, Cz12g08200, Cz03g24230, Cz10g04110, Cz12g27270, UNPLg00122, Cz11g04240, Cz05g11220
